Jcr4S01431.30 targets (part 1 of 2)
Jatropha curcas, PlantRegMap

Method: promoter scan with the factor's binding motif, no further support

Genes with the motif in their promoter (2119):
Jcr4S00218.30, Jcr4S04942.20, Jcr4U33421.10, Jcr4S04880.10, Jcr4S11385.10, Jcr4S01322.70, Jcr4S00156.90, Jcr4S05587.20, Jcr4S04255.50, Jcr4S00381.60, Jcr4S01414.80, Jcr4S21167.10, Jcr4S21119.10, Jcr4S26894.20, Jcr4S26238.10, Jcr4S11461.10, Jcr4U34567.10, Jcr4U29651.10, Jcr4S05206.20, Jcr4S06626.10, Jcr4U29179.30, Jcr4S00124.30, Jcr4S00101.80, Jcr4S15889.20, Jcr4S04245.20,
Jcr4S26469.20, Jcr4S23656.10, Jcr4S09474.20, Jcr4S01637.70, Jcr4S27083.10, Jcr4S01444.100, Jcr4S14805.10, Jcr4S00409.150, Jcr4S12782.10, Jcr4S18537.10, Jcr4S08031.50, Jcr4U34936.10, Jcr4S05647.30, Jcr4S26248.10, Jcr4S21515.10, Jcr4S00844.30, Jcr4S03965.10, Jcr4U30066.10, Jcr4U31597.10, Jcr4S01676.50, Jcr4S15914.20, Jcr4S00782.30, Jcr4S04717.70, Jcr4S00458.180, Jcr4S25476.40,
Jcr4S12182.10, Jcr4S00164.10, Jcr4U29395.10, Jcr4S23097.10, Jcr4S00584.50, Jcr4S00108.220, Jcr4S19410.20, Jcr4S08914.20, Jcr4S00631.70, Jcr4S08086.10, Jcr4S01690.40, Jcr4S28564.20, Jcr4S04099.20, Jcr4S16405.10, Jcr4S11014.30, Jcr4U37236.10, Jcr4S03909.20, Jcr4S02546.30, Jcr4S00219.70, Jcr4U34485.10, Jcr4S01272.100, Jcr4S07022.10, Jcr4S02549.30, Jcr4S11091.40, Jcr4S07837.10,
Jcr4S01184.10, Jcr4U32356.10, Jcr4S21173.10, Jcr4S00710.10, Jcr4S00182.60, Jcr4S09534.10, Jcr4S18378.20, Jcr4S00108.40, Jcr4S03498.10, Jcr4S13883.20, Jcr4S01945.20, Jcr4S12180.10, Jcr4S16082.50, Jcr4S07938.10, Jcr4S19332.10, Jcr4S00743.10, Jcr4U33492.10, Jcr4S13113.30, Jcr4S00470.80, Jcr4U28941.40, Jcr4S04749.20, Jcr4S26942.10, Jcr4S07454.10, Jcr4S03841.20, Jcr4S04462.60,
Jcr4S00307.30, Jcr4S20988.10, Jcr4S20187.10, Jcr4S01650.110, Jcr4S02411.20, Jcr4S01633.10, Jcr4S26831.10, Jcr4S02326.10, Jcr4U30000.10, Jcr4S04983.10, Jcr4S20775.40, Jcr4S21129.10, Jcr4S01495.10, Jcr4S00031.160, Jcr4S20093.10, Jcr4S02849.70, Jcr4S12903.10, Jcr4S03190.40, Jcr4S00631.80, Jcr4U32380.10, Jcr4S00775.30, Jcr4S04077.30, Jcr4U28849.10, Jcr4U34791.10, Jcr4S20311.10,
Jcr4S11147.20, Jcr4S26381.20, Jcr4S25776.20, Jcr4S00379.100, Jcr4U34421.10, Jcr4S19982.40, Jcr4S01354.70, Jcr4S00752.160, Jcr4S00236.30, Jcr4S28268.10, Jcr4S01288.50, Jcr4S04680.20, Jcr4S16294.30, Jcr4S00037.50, Jcr4S16522.10, Jcr4S02024.50, Jcr4S22461.10, Jcr4S28306.10, Jcr4S08193.30, Jcr4S01099.20, Jcr4S11055.80, Jcr4S00027.160, Jcr4S02592.40, Jcr4S00080.80, Jcr4S03687.10,
Jcr4S04128.20, Jcr4S07218.10, Jcr4U32014.10, Jcr4S23844.10, Jcr4S16726.20, Jcr4S13079.10, Jcr4S07665.10, Jcr4S00845.70, Jcr4S00033.100, Jcr4S25684.10, Jcr4S20127.30, Jcr4S12790.10, Jcr4S05048.20, Jcr4S19412.10, Jcr4S06019.10, Jcr4S00418.70, Jcr4S03957.30, Jcr4S11112.10, Jcr4U33520.10, Jcr4S06616.20, Jcr4S01509.70, Jcr4S00910.50, Jcr4S16373.10, Jcr4S01502.10, Jcr4S01602.20,
Jcr4S16845.20, Jcr4S01653.60, Jcr4S02836.50, Jcr4S00914.40, Jcr4S07414.20, Jcr4U34450.10, Jcr4S01580.20, Jcr4S01154.20, Jcr4U29476.10, Jcr4S06061.20, Jcr4S12648.10, Jcr4S02785.30, Jcr4S22402.10, Jcr4S04785.20, Jcr4U31736.20, Jcr4S13778.30, Jcr4S28535.10, Jcr4S09237.20, Jcr4S05175.30, Jcr4S12306.10, Jcr4S14272.10, Jcr4S00323.20, Jcr4S10695.10, Jcr4S05779.10, Jcr4S16460.10,
Jcr4S00138.20, Jcr4S00685.50, Jcr4S02253.50, Jcr4S20484.10, Jcr4S00386.70, Jcr4S01077.10, Jcr4U29583.10, Jcr4S25986.10, Jcr4S02983.10, Jcr4S04354.20, Jcr4S11469.30, Jcr4U29353.30, Jcr4S05466.10, Jcr4S20743.10, Jcr4S04660.10, Jcr4S15819.20, Jcr4S02820.30, Jcr4S01022.30, Jcr4S08097.20, Jcr4S25305.20, Jcr4S09759.10, Jcr4S00474.30, Jcr4S25880.10, Jcr4S09181.10, Jcr4S19703.20,
Jcr4S06595.20, Jcr4S09219.10, Jcr4S02494.10, Jcr4S20118.20, Jcr4S01786.50, Jcr4S04399.10, Jcr4S00982.150, Jcr4S00057.210, Jcr4S01583.20, Jcr4S00182.50, Jcr4S00889.70, Jcr4S03557.30, Jcr4S15497.10, Jcr4S11225.10, Jcr4S01316.10, Jcr4S26863.30, Jcr4S01159.50, Jcr4S04377.30, Jcr4S17014.20, Jcr4S16556.10, Jcr4S15401.10, Jcr4S25945.10, Jcr4S27319.10, Jcr4S02310.30, Jcr4S04734.50,
Jcr4S26844.10, Jcr4S11048.20, Jcr4S00493.20, Jcr4U32045.10, Jcr4S01875.10, Jcr4S00327.110, Jcr4S04951.30, Jcr4S08327.40, Jcr4U35119.10, Jcr4U32317.10, Jcr4S02095.10, Jcr4S26717.30, Jcr4S00610.140, Jcr4S12644.10, Jcr4U28893.10, Jcr4S17682.10, Jcr4S03818.40, Jcr4S00345.140, Jcr4S00680.10, Jcr4S01590.110, Jcr4S18651.10, Jcr4S13537.30, Jcr4S00232.80, Jcr4S02532.30, Jcr4S15870.10,
Jcr4S25758.10, Jcr4U30335.10, Jcr4S00411.10, Jcr4S04725.20, Jcr4U34649.10, Jcr4S09728.50, Jcr4S09054.10, Jcr4S10164.10, Jcr4U31905.10, Jcr4S01519.20, Jcr4U28884.10, Jcr4U33047.20, Jcr4S00106.140, Jcr4S05188.40, Jcr4S25644.20, Jcr4S00381.70, Jcr4S27087.20, Jcr4S00209.120, Jcr4S00049.140, Jcr4S00524.100, Jcr4S12202.10, Jcr4S03019.30, Jcr4S05688.40, Jcr4S01724.30, Jcr4S08357.30,
Jcr4S05420.10, Jcr4S00279.130, Jcr4U35633.10, Jcr4S26925.10, Jcr4U30358.10, Jcr4S13805.10, Jcr4S00516.90, Jcr4S00543.150, Jcr4U28892.20, Jcr4S00170.40, Jcr4S06221.20, Jcr4S00043.120, Jcr4S00009.90, Jcr4S10263.10, Jcr4S16780.20, Jcr4S04856.10, Jcr4S00730.100, Jcr4S25745.10, Jcr4S03869.20, Jcr4S00117.190, Jcr4U30617.10, Jcr4S14962.10, Jcr4U30759.10, Jcr4S00164.20, Jcr4S09397.10,
Jcr4S00277.30, Jcr4S10953.10, Jcr4S07948.10, Jcr4S03782.20, Jcr4S16826.20, Jcr4S00005.170, Jcr4S00520.50, Jcr4S06866.20, Jcr4S11265.30, Jcr4U28958.10, Jcr4S00512.40, Jcr4S10926.30, Jcr4S02478.10, Jcr4S03995.30, Jcr4S01635.30, Jcr4S02655.50, Jcr4U29290.20, Jcr4S14461.30, Jcr4S04913.40, Jcr4S01203.20, Jcr4U30998.30, Jcr4S07212.20, Jcr4S00068.10, Jcr4S00266.30, Jcr4S20737.60,
Jcr4S27591.10, Jcr4S00233.70, Jcr4S02566.10, Jcr4S00945.100, Jcr4S11233.30, Jcr4S00177.110, Jcr4S13892.30, Jcr4S23701.10, Jcr4U38046.10, Jcr4U33693.10, Jcr4S02762.90, Jcr4S01690.10, Jcr4U32951.10, Jcr4S14422.30, Jcr4S00126.30, Jcr4S00900.40, Jcr4S05727.40, Jcr4S00976.40, Jcr4S18086.10, Jcr4U34582.10, Jcr4S06209.10, Jcr4S00076.20, Jcr4S00489.100, Jcr4S09151.10, Jcr4S13158.20,
Jcr4S05493.30, Jcr4S16328.10, Jcr4S03055.60, Jcr4S05106.30, Jcr4S25988.30, Jcr4S02294.40, Jcr4S00387.80, Jcr4U32550.10, Jcr4S20217.10, Jcr4S28578.10, Jcr4S26403.30, Jcr4S20847.20, Jcr4S09486.20, Jcr4S09315.30, Jcr4S00077.80, Jcr4U29829.10, Jcr4S08930.10, Jcr4U30318.30, Jcr4U34740.10, Jcr4S01788.40, Jcr4S07935.20, Jcr4S03468.40, Jcr4S06099.10, Jcr4S17047.10, Jcr4S01323.30,
Jcr4S03246.40, Jcr4S16605.20, Jcr4S19033.10, Jcr4S13851.30, Jcr4S00194.10, Jcr4U30899.10, Jcr4S03847.80, Jcr4S00031.140, Jcr4S18749.10, Jcr4S02766.20, Jcr4U34320.10, Jcr4S06589.10, Jcr4S05433.40, Jcr4S01391.20, Jcr4S05471.20, Jcr4S13695.20, Jcr4S10768.10, Jcr4S04864.40, Jcr4S05563.20, Jcr4S04250.30, Jcr4S08176.40, Jcr4U33168.10, Jcr4S21269.20, Jcr4S21322.10, Jcr4S26781.10,
Jcr4S07317.30, Jcr4S00158.80, Jcr4S00609.80, Jcr4U33420.10, Jcr4S03521.10, Jcr4S00717.20, Jcr4U32850.10, Jcr4S08052.40, Jcr4S27099.30, Jcr4S16768.10, Jcr4S02350.30, Jcr4S00149.100, Jcr4S03448.30, Jcr4S00159.60, Jcr4S02568.10, Jcr4S01113.20, Jcr4S13171.10, Jcr4S16547.10, Jcr4S21488.10, Jcr4S24891.10, Jcr4S15569.10, Jcr4U31515.10, Jcr4S00260.20, Jcr4S07883.20, Jcr4S03063.20,
Jcr4S12864.20, Jcr4S26922.20, Jcr4S00720.60, Jcr4S05784.30, Jcr4S07223.40, Jcr4U28901.30, Jcr4S00377.80, Jcr4S01018.30, Jcr4S00307.90, Jcr4S03525.10, Jcr4S02098.10, Jcr4S01954.40, Jcr4S11288.10, Jcr4S01232.120, Jcr4S01303.20, Jcr4S02650.30, Jcr4S15589.10, Jcr4S05729.20, Jcr4U32373.10, Jcr4S04323.20, Jcr4S26567.10, Jcr4U30756.20, Jcr4S13133.10, Jcr4S27178.10, Jcr4S00075.150,
Jcr4S04724.10, Jcr4S11401.20, Jcr4S16794.20, Jcr4S10989.10, Jcr4S01555.40, Jcr4S15862.10, Jcr4S00872.40, Jcr4S27788.10, Jcr4S01534.30, Jcr4S00273.140, Jcr4S00327.50, Jcr4S02502.40, Jcr4S06273.10, Jcr4S27293.20, Jcr4S15102.10, Jcr4S24999.10, Jcr4S07263.20, Jcr4S05003.30, Jcr4S04945.20, Jcr4S06288.10, Jcr4S11133.20, Jcr4S02840.10, Jcr4S25463.10, Jcr4S12747.10, Jcr4S01213.10,
Jcr4U31212.10, Jcr4S04248.60, Jcr4S04770.20, Jcr4U31036.20, Jcr4S05514.10, Jcr4U29702.10, Jcr4S14174.20, Jcr4S00205.130, Jcr4S00149.30, Jcr4S06900.10, Jcr4S00428.50, Jcr4S00735.50, Jcr4S16431.30, Jcr4S03327.20, Jcr4U32609.10, Jcr4S00488.40, Jcr4S05602.20, Jcr4S19789.40, Jcr4S13516.20, Jcr4S00655.50, Jcr4S03959.30, Jcr4S00021.140, Jcr4S24833.10, Jcr4S18469.10, Jcr4S28452.20,
Jcr4S05583.10, Jcr4S06993.20, Jcr4U30318.10, Jcr4S28360.10, Jcr4S03385.60, Jcr4U29923.10, Jcr4S00139.60, Jcr4S01119.30, Jcr4S03475.10, Jcr4U29086.10, Jcr4S09971.10, Jcr4U31180.20, Jcr4S03496.20, Jcr4S02786.80, Jcr4S14820.10, Jcr4S19769.20, Jcr4S04382.10, Jcr4S04462.70, Jcr4S02938.30, Jcr4S06378.30, Jcr4S06251.10, Jcr4S03337.10, Jcr4S28260.20, Jcr4S09600.20, Jcr4S01166.40,
Jcr4S09576.10, Jcr4S03821.10, Jcr4S01887.20, Jcr4S09766.20, Jcr4S08175.20, Jcr4S20240.10, Jcr4S00491.20, Jcr4S09717.20, Jcr4U31185.30, Jcr4S23876.10, Jcr4S14443.10, Jcr4U34373.10, Jcr4S28097.10, Jcr4S04209.10, Jcr4S27091.10, Jcr4S00788.80, Jcr4S03547.20, Jcr4S06054.20, Jcr4S00921.30, Jcr4U34885.10, Jcr4S02083.20, Jcr4S11089.20, Jcr4S02212.10, Jcr4S05579.30, Jcr4S03690.20,
Jcr4S03068.10, Jcr4S02840.40, Jcr4S23737.10, Jcr4S01220.30, Jcr4S16472.10, Jcr4S02510.20, Jcr4S04323.10, Jcr4S17025.30, Jcr4S26233.10, Jcr4S06942.10, Jcr4S08005.20, Jcr4S05123.20, Jcr4S00119.50, Jcr4S21315.10, Jcr4S00135.50, Jcr4S06076.30, Jcr4U30174.10, Jcr4S03959.50, Jcr4S00862.20, Jcr4S09209.40, Jcr4S27223.10, Jcr4S03972.10, Jcr4S03432.20, Jcr4U32333.10, Jcr4S05445.10,
Jcr4S02269.10, Jcr4S02986.60, Jcr4S03488.20, Jcr4S01777.50, Jcr4S28162.10, Jcr4S00007.250, Jcr4S16086.20, Jcr4U30006.20, Jcr4S17857.10, Jcr4S00004.150, Jcr4S04296.30, Jcr4S05755.30, Jcr4S00636.30, Jcr4S26848.30, Jcr4U33523.10, Jcr4S05442.40, Jcr4S01466.60, Jcr4S07711.10, Jcr4U33415.10, Jcr4S23824.10, Jcr4U33497.10, Jcr4S01666.110, Jcr4S01115.20, Jcr4U33413.20, Jcr4S07989.20,
Jcr4S03186.50, Jcr4S01676.40, Jcr4S03813.20, Jcr4S16481.50, Jcr4S06639.30, Jcr4S05105.10, Jcr4S15065.10, Jcr4S06098.20, Jcr4S09658.30, Jcr4U31186.20, Jcr4S00788.60, Jcr4S27090.20, Jcr4S05128.10, Jcr4S12692.10, Jcr4S18860.10, Jcr4S05097.20, Jcr4S02168.20, Jcr4S02000.20, Jcr4S13694.20, Jcr4S02250.20, Jcr4S08108.20, Jcr4S09414.20, Jcr4S26842.10, Jcr4S17776.10, Jcr4S05680.20,
Jcr4S15943.30, Jcr4S04722.20, Jcr4S07267.40, Jcr4U31498.10, Jcr4S21026.20, Jcr4S00468.140, Jcr4S01692.30, Jcr4S01650.140, Jcr4S11445.10, Jcr4S26918.10, Jcr4S10787.10, Jcr4S01176.70, Jcr4S00560.130, Jcr4S20418.20, Jcr4S02093.10, Jcr4S09423.20, Jcr4S13104.10, Jcr4S11505.10, Jcr4S12839.20, Jcr4S26418.10, Jcr4U29165.10, Jcr4S00715.60, Jcr4S16332.10, Jcr4S00034.70, Jcr4S03783.30,
Jcr4S02690.20, Jcr4S03059.30, Jcr4S15102.20, Jcr4S06321.40, Jcr4S02590.10, Jcr4S02869.50, Jcr4S00590.90, Jcr4S00226.160, Jcr4U31225.10, Jcr4S23024.10, Jcr4U31183.20, Jcr4S02729.30, Jcr4S26838.10, Jcr4S00254.70, Jcr4S13394.20, Jcr4S10509.10, Jcr4S12611.10, Jcr4S16376.10, Jcr4S13487.10, Jcr4S05156.10, Jcr4U30507.30, Jcr4S18226.20, Jcr4S05715.20, Jcr4S01217.40, Jcr4S06631.10,
Jcr4S01867.30, Jcr4S09576.40, Jcr4U30239.10, Jcr4S00642.70, Jcr4S16651.10, Jcr4S10919.10, Jcr4U29443.20, Jcr4S02335.10, Jcr4S27329.10, Jcr4S00027.210, Jcr4S00098.130, Jcr4S11410.30, Jcr4S28245.10, Jcr4S05283.50, Jcr4S00379.120, Jcr4S20305.20, Jcr4S04603.20, Jcr4S00356.30, Jcr4S10216.10, Jcr4S01422.50, Jcr4S04739.20, Jcr4S00007.230, Jcr4S02732.10, Jcr4S16670.10, Jcr4S01250.30,
Jcr4S12842.10, Jcr4S00944.10, Jcr4S05522.20, Jcr4S17005.10, Jcr4S17628.10, Jcr4S06062.20, Jcr4S01554.80, Jcr4S11821.10, Jcr4S11028.20, Jcr4S24993.30, Jcr4S08201.10, Jcr4U30966.10, Jcr4S00071.180, Jcr4S03565.40, Jcr4S00137.90, Jcr4S13850.10, Jcr4S02742.10, Jcr4S28606.10, Jcr4S11630.10, Jcr4S22602.10, Jcr4S03600.60, Jcr4S02615.20, Jcr4S00605.40, Jcr4S03350.20, Jcr4S12966.20,
Jcr4S18951.10, Jcr4S01654.40, Jcr4S03003.20, Jcr4S26892.20, Jcr4S04709.20, Jcr4S02940.70, Jcr4S06181.20, Jcr4U33603.10, Jcr4S00481.70, Jcr4S26953.10, Jcr4S08554.30, Jcr4S13922.10, Jcr4S13821.10, Jcr4S04910.10, Jcr4S18581.10, Jcr4U29495.10, Jcr4S20172.10, Jcr4S04217.30, Jcr4S26925.20, Jcr4S11334.10, Jcr4S21168.40, Jcr4S20271.20, Jcr4U34361.10, Jcr4U28980.30, Jcr4S02872.10,
Jcr4S00398.50, Jcr4S00675.40, Jcr4S00364.70, Jcr4S00003.230, Jcr4S05676.10, Jcr4S00191.30, Jcr4S08060.10, Jcr4S00081.60, Jcr4S11225.20, Jcr4S04918.10, Jcr4S04316.70, Jcr4S18244.10, Jcr4S13179.20, Jcr4S11126.10, Jcr4S00867.50, Jcr4S09290.10, Jcr4S19966.20, Jcr4U30004.10, Jcr4S02405.50, Jcr4U35424.10, Jcr4S09689.30, Jcr4S00247.50, Jcr4S15864.20, Jcr4S02701.20, Jcr4S21443.10,
Jcr4S19792.20, Jcr4S21513.10, Jcr4S04311.30, Jcr4S08123.10, Jcr4S02656.10, Jcr4S02532.60, Jcr4S16574.10, Jcr4S01664.70, Jcr4U30393.10, Jcr4S02962.20, Jcr4S08265.20, Jcr4S10787.20, Jcr4S00731.30, Jcr4S02674.60, Jcr4S28474.10, Jcr4U32514.10, Jcr4S06796.10, Jcr4S00796.10, Jcr4U34994.10, Jcr4U31424.10, Jcr4S03072.10, Jcr4S04797.10, Jcr4S01215.30, Jcr4S07412.20, Jcr4S08728.20,
Jcr4S03806.10, Jcr4U34295.10, Jcr4S00028.190, Jcr4S02843.60, Jcr4S03846.30, Jcr4U35030.10, Jcr4S24198.10, Jcr4S02667.10, Jcr4S00011.120, Jcr4U31678.10, Jcr4S11280.10, Jcr4S16423.10, Jcr4S10865.10, Jcr4S05150.10, Jcr4S06893.10, Jcr4U30738.10, Jcr4S26555.20, Jcr4S00072.110, Jcr4S22921.10, Jcr4S26892.10, Jcr4S08271.20, Jcr4S03332.20, Jcr4S02291.40, Jcr4S21609.20, Jcr4S19683.10,
Jcr4S04511.20, Jcr4S01527.10, Jcr4S20553.10, Jcr4S07330.30, Jcr4S00868.20, Jcr4S02869.40, Jcr4S03190.20, Jcr4S06113.10, Jcr4S14233.30, Jcr4S15092.20, Jcr4S02483.10, Jcr4S12981.10, Jcr4U33392.10, Jcr4S16087.10, Jcr4S08969.20, Jcr4S26829.10, Jcr4U28836.10, Jcr4S05302.10, Jcr4S05969.20, Jcr4S16682.20, Jcr4S00831.30, Jcr4S01791.10, Jcr4S21271.10, Jcr4S10091.10, Jcr4S14768.10,
Jcr4S03221.10, Jcr4S00988.100, Jcr4S00308.10, Jcr4S27862.30, Jcr4S00788.110, Jcr4S01112.10, Jcr4U31891.10, Jcr4S15777.10, Jcr4S21307.10, Jcr4S00512.70, Jcr4S06797.10, Jcr4S00092.10, Jcr4S07479.20, Jcr4S02829.40, Jcr4S00262.60, Jcr4S04533.20, Jcr4S15746.20, Jcr4S07655.30, Jcr4S01200.10, Jcr4S08193.10, Jcr4S11186.10, Jcr4S03646.30, Jcr4U28917.30, Jcr4S03905.10, Jcr4S03486.30,
Jcr4S03231.60, Jcr4S00412.10, Jcr4S01810.30, Jcr4S00012.50, Jcr4S00323.50, Jcr4S11114.10, Jcr4S03226.10, Jcr4S18470.10, Jcr4S00591.40, Jcr4S02002.20, Jcr4S07966.10, Jcr4S09866.10, Jcr4S01856.10, Jcr4S00346.100, Jcr4S00102.110, Jcr4S08190.10, Jcr4S05837.30, Jcr4S09442.50, Jcr4S10244.10, Jcr4S03762.30, Jcr4S19304.10, Jcr4S02665.10, Jcr4S11034.20, Jcr4U31772.10, Jcr4S06130.20,
Jcr4S13643.30, Jcr4S01346.30, Jcr4S10290.20, Jcr4S10519.40, Jcr4U28911.30, Jcr4S13730.20, Jcr4S27431.10, Jcr4S02824.20, Jcr4S01177.20, Jcr4S27908.10, Jcr4S04410.10, Jcr4S19321.20, Jcr4S01162.90, Jcr4S03391.20, Jcr4S20685.20, Jcr4S26984.20, Jcr4S02270.10, Jcr4U30967.10, Jcr4S00615.20, Jcr4S13051.20, Jcr4S09864.40, Jcr4S02887.20, Jcr4S02230.10, Jcr4S08191.10, Jcr4S05502.10,
Jcr4U36776.10, Jcr4S23321.10, Jcr4S07738.10, Jcr4U36683.10, Jcr4S00808.10, Jcr4S11255.10, Jcr4S05238.60, Jcr4S00458.70, Jcr4S00604.10, Jcr4S07681.10, Jcr4S05826.10, Jcr4S25204.10, Jcr4S11801.30, Jcr4S13170.40, Jcr4S09616.10, Jcr4S28458.10, Jcr4S02081.40, Jcr4U28760.10, Jcr4S00409.80, Jcr4S07516.10, Jcr4S06061.10, Jcr4S12554.20, Jcr4S16243.20, Jcr4S01514.50, Jcr4S03163.10,
Jcr4S03476.50, Jcr4S16047.20, Jcr4S11474.20, Jcr4S20479.30, Jcr4S01230.30, Jcr4S09770.20, Jcr4S06023.10, Jcr4S02913.10, Jcr4S20689.10, Jcr4S02751.70, Jcr4S20286.30, Jcr4S13113.20, Jcr4S26439.10, Jcr4U34309.10, Jcr4U30642.10, Jcr4S28548.10, Jcr4S28496.10, Jcr4S02947.50, Jcr4S00079.30, Jcr4S04344.60, Jcr4S13891.10, Jcr4S01823.30, Jcr4S08799.20, Jcr4S16908.20, Jcr4U29710.10,
Jcr4S01977.20, Jcr4S12929.10, Jcr4S01651.10, Jcr4S01567.20, Jcr4S01153.30, Jcr4S13810.20, Jcr4S20157.10, Jcr4S05184.20, Jcr4S28232.10, Jcr4S01996.20, Jcr4S08626.10, Jcr4S11507.30, Jcr4S00398.100, Jcr4S20682.10, Jcr4S11046.30, Jcr4S18647.10, Jcr4U33099.10, Jcr4S00005.300, Jcr4S04209.20, Jcr4S19822.10, Jcr4S06706.10, Jcr4S00660.50, Jcr4S06457.30, Jcr4S08226.20, Jcr4S14821.10,
Jcr4S11620.10, Jcr4S03039.30, Jcr4S00304.50, Jcr4S16082.40, Jcr4U30601.10, Jcr4S10193.10, Jcr4S13448.10, Jcr4S08295.10, Jcr4S19407.10, Jcr4U29102.10, Jcr4S02550.50, Jcr4S03309.10, Jcr4S04163.20, Jcr4U29349.10, Jcr4S15215.10, Jcr4S03384.70, Jcr4S26416.10, Jcr4S05733.20, Jcr4S07657.20, Jcr4U34294.10, Jcr4S00667.70, Jcr4S09715.20, Jcr4S06770.20, Jcr4S00075.50, Jcr4S02275.50,
Jcr4S23487.10, Jcr4S01725.40, Jcr4S27876.30, Jcr4S01549.10, Jcr4S09927.10, Jcr4S09792.10, Jcr4S21493.30, Jcr4S05663.30, Jcr4S10046.20, Jcr4S00292.20, Jcr4S06317.10, Jcr4S02561.30, Jcr4U29446.10, Jcr4S01405.70, Jcr4S10981.30, Jcr4S26995.10, Jcr4S02900.30, Jcr4S11117.10, Jcr4S03391.70, Jcr4S28458.20, Jcr4S00227.110, Jcr4S19070.10, Jcr4S07210.10, Jcr4S00184.150, Jcr4S03602.20
